Organism: Dialister succinatiphilus YIT 11850. Proteins placed by automatic annotation (unreviewed entries).

Member. Genes: HMPREF9453_02095 (H1D3A7)
  C-terminal L-cysteinyl-[HypE protein] + carbamoyl phosphate + ATP + H2O = C-terminal S-carboxamide-L-cysteinyl-[HypE protein] + AMP + phosphate + diphosphate + H(+) [RHEA:55636]

Pathway: [NiFe] hydrogenase maturation (protein modification) in Dialister succinatiphilus YIT 11850.
